Photosynthesis > photophosphorylation > chlororespiration > NADH dehydrogenase-like (NDH) complex > assembly and maintenance > assembly factor (CRR1)
Trochodendron aralioides, MapMan bin assignment (PLAZA 5.0)

Identifier: 1.1.8.1.6.3
Parent bin: Photosynthesis > photophosphorylation > chlororespiration > NADH dehydrogenase-like (NDH) complex > assembly and maintenance

Genes assigned to this bin (2):
- TAR374G0336
- TAR375G0526
